Target: Dusp21
Organism: Mus musculus (translated from human by orthology)
Evidence: text mining, prediction, high-throughput screens or automatic expansion of pathway diagrams; not curated as such by hand
Identifier: Q9D9D8
Protein name: Dual specificity phosphatase 21

Text-mined or predicted regulation:
1. Transcription factors without a cited paper, each regulates transcription of Dusp21: Cebpa, Ctcf, Fos, Stat1 [PAZAR, DoRothEA confidence D]